Organism: Sphingobacterium cellulitidis. Proteins placed by automatic annotation (unreviewed entries).

Sub-pathway: 1-deoxy-D-xylulose 5-phosphate from D-glyceraldehyde 3-phosphate and pyruvate
Step 1 of 1: 1-deoxy-D-xylulose-5-phosphate synthase (EC 2.2.1.7). Genes: dxs (GCM10011516_06720, A0A8H9FXZ9)
  D-glyceraldehyde 3-phosphate + pyruvate + H(+) = 1-deoxy-D-xylulose 5-phosphate + CO2 [RHEA:12605]

Pathway: 1-deoxy-D-xylulose 5-phosphate biosynthesis (metabolic intermediate biosynthesis) in Sphingobacterium cellulitidis.
